Carnitine shuttle (mitochondrial) in Pan paniscus
Subsystem of 9597 (GEMsforTrophicLevels), a genome-scale metabolic model of Pan paniscus. It holds 112 reactions and 8 genes.

reaction | equation | compartment | EC | gene rule | PMID
HMR_0161 | CoA + O-butanoylcarnitine <=> butyryl-CoA + L-carnitine | mitochondria | 2.3.1.7 | CRAT or CPT2 | 12133002, 4475632, 5810070
HMR_0160 | L-carnitine [cytosol] + O-butanoylcarnitine [mitochondria] <=> L-carnitine [mitochondria] + O-butanoylcarnitine [cytosol] | several | - | SLC25A20 | 14598172, 18406340, 6361812, 8132483, 1735445, 1988962, 2351134, 2355017, 7892212
HMR_0162 | L-carnitine [mitochondria] + L-octanoylcarnitine [cytosol] <=> L-carnitine [cytosol] + L-octanoylcarnitine [mitochondria] | several | - | SLC25A20 | 14598172, 18406340, 6361812, 8132483, 1735445, 1988962, 2351134, 2355017, 7892212
HMR_2596 | L-carnitine [cytosol] + O-propanoylcarnitine [mitochondria] <=> L-carnitine [mitochondria] + O-propanoylcarnitine [cytosol] | several | - | SLC25A29 or SLC25A20 | 14598172, 18406340, 6361812, 8132483, 1735445, 1988962, 2351134, 2355017, 7892212
HMR_0163 | CoA + L-octanoylcarnitine <=> L-carnitine + octanoyl-CoA | mitochondria | 2.3.1.137 | CROT | 1735445, 1988962, 2355017, 6361812, 7892212
HMR_2592 | L-carnitine [mitochondria] + O-acetylcarnitine [cytosol] => L-carnitine [cytosol] + O-acetylcarnitine [mitochondria] | several | - | SLC25A29 or SLC25A20 | 14598172, 18406340, 6361812, 8132483, 1735445, 1988962, 2351134, 2355017, 7892212
HMR_2603: HMR 2603 | dodecanoylcarnitine [mitochondria] + L-carnitine [cytosol] <=> dodecanoylcarnitine [cytosol] + L-carnitine [mitochondria] | several | - | SLC22A1 or SLC25A29 or SLC22A9 or SLC25A20 or SLC22A4 | -
HMR_2593 | CoA + O-acetylcarnitine <=> acetyl-CoA + L-carnitine | mitochondria | 2.3.1.7 | CRAT or CPT2 | 14598172, 2351134, 6361812, 8132483
HMR_2598 | CoA + O-propanoylcarnitine <=> L-carnitine + propanoyl-CoA | mitochondria | 2.3.1.7 | CRAT or CPT2 | 12133002, 4475632, 5810070
HMR_2600 | L-carnitine [mitochondria] + malonyl-carnitin [cytosol] => L-carnitine [cytosol] + malonyl-carnitin [mitochondria] | several | - | SLC22A1 or SLC25A29 or SLC22A9 or SLC25A20 or SLC22A4 | 14598172, 18406340, 6361812, 8132483, 1735445, 1988962, 2351134, 2355017, 7892212
HMR_2606 | L-carnitine [cytosol] + tridecanoylcarnitine [mitochondria] <=> L-carnitine [mitochondria] + tridecanoylcarnitine [cytosol] | several | - | SLC22A1 or SLC25A29 or SLC22A9 or SLC25A20 or SLC22A4 | -
HMR_2601 | CoA + malonyl-carnitin <=> L-carnitine + malonyl-CoA | mitochondria | 2.3.1.7 | CRAT or CPT2 | 1735445, 1988962, 2355017, 6361812, 7892212
HMR_2604: Carnitine O-Acetyltransferase | CoA + dodecanoylcarnitine <=> lauroyl-CoA + L-carnitine | mitochondria | 2.3.1.7 | CRAT or CPT2 | -
HMR_2607 | CoA + tridecanoylcarnitine <=> L-carnitine + tridecanoyl-CoA | mitochondria | 2.3.1.7 | CRAT or CPT2 | -
HMR_2609: HMR 2609 | L-carnitine [cytosol] + tetradecanoylcarnitine [mitochondria] <=> L-carnitine [mitochondria] + tetradecanoylcarnitine [cytosol] | several | - | SLC22A1 or SLC25A29 or SLC22A9 or SLC25A20 or SLC22A4 | -
HMR_2610: Carnitine O-Acetyltransferase | CoA + tetradecanoylcarnitine <=> L-carnitine + myristoyl-CoA | mitochondria | 2.3.1.7 | CRAT or CPT2 | -
HMR_2612 | L-carnitine [cytosol] + tetradecenoylcarnitine(5) [mitochondria] <=> L-carnitine [mitochondria] + tetradecenoylcarnitine(5) [cytosol] | several | - | SLC22A1 or SLC25A29 or SLC22A9 or SLC25A20 or SLC22A4 | -
HMR_2613: Carnitine O-Acetyltransferase | (9E)-tetradecenoyl-CoA + L-carnitine <=> CoA + tetradecenoylcarnitine(5) | mitochondria | 2.3.1.7 | CRAT or CPT2 | -
HMR_2616 | L-carnitine [cytosol] + tetradecenoylcarnitine(7) [mitochondria] <=> L-carnitine [mitochondria] + tetradecenoylcarnitine(7) [cytosol] | several | - | SLC22A1 or SLC25A29 or SLC22A9 or SLC25A20 or SLC22A4 | -
HMR_2618 | (7Z)-tetradecenoyl-CoA + L-carnitine <=> CoA + tetradecenoylcarnitine(7) | mitochondria | 2.3.1.7 | CRAT or CPT2 | -
HMR_2621: HMR 2621 | L-carnitine [cytosol] + tetradecenoylcarnitine(9) [mitochondria] <=> L-carnitine [mitochondria] + tetradecenoylcarnitine(9) [cytosol] | several | - | SLC22A1 or SLC25A29 or SLC22A9 or SLC25A20 or SLC22A4 | -
HMR_2622: Carnitine O-Acetyltransferase | 5-tetradecenoyl-CoA + L-carnitine <=> CoA + tetradecenoylcarnitine(9) | mitochondria | 2.3.1.7 | CRAT or CPT2 | -
HMR_2624: HMR 2624 | L-carnitine [cytosol] + pentadecanoylcarnitine [mitochondria] <=> L-carnitine [mitochondria] + pentadecanoylcarnitine [cytosol] | several | - | SLC22A1 or SLC25A29 or SLC22A9 or SLC25A20 or SLC22A4 | -
HMR_2625 | CoA + pentadecanoylcarnitine <=> L-carnitine + pentadecanoyl-CoA | mitochondria | 2.3.1.7 | CRAT or CPT2 | -
HMR_2629 | L-carnitine [cytosol] + L-palmitoylcarnitine [mitochondria] <=> L-carnitine [mitochondria] + L-palmitoylcarnitine [cytosol] | several | - | SLC22A1 or SLC25A29 or SLC22A9 or SLC25A20 or SLC22A4 | 14598172, 18406340, 6361812, 8132483, 1735445, 1988962, 2351134, 2355017, 7892212, 9399886
HMR_2630 | CoA + L-palmitoylcarnitine <=> L-carnitine + palmitoyl-CoA | mitochondria | 2.3.1.7 | CRAT or CPT2 | 1735445, 1988962, 2355017, 6361812, 7892212, 7711730
HMR_2634: HMR 2634 | hexadecenoylcarnitine(9) [mitochondria] + L-carnitine [cytosol] <=> hexadecenoylcarnitine(9) [cytosol] + L-carnitine [mitochondria] | several | - | SLC22A1 or SLC25A29 or SLC22A9 or SLC25A20 or SLC22A4 | -
HMR_2635: Carnitine O-Acetyltransferase | 7-hexadecenoyl-CoA + L-carnitine <=> CoA + hexadecenoylcarnitine(9) | mitochondria | 2.3.1.7 | CRAT or CPT2 | -
HMR_2638 | L-carnitine [cytosol] + palmitoleoyl-carnitine [mitochondria] <=> L-carnitine [mitochondria] + palmitoleoyl-carnitine [cytosol] | several | - | SLC22A1 or SLC25A29 or SLC22A9 or SLC25A20 or SLC22A4 | 14598172, 18406340, 6361812, 8132483, 1735445, 1988962, 2351134, 2355017, 7892212
HMR_2640 | CoA + palmitoleoyl-carnitine <=> L-carnitine + palmitoleoyl-CoA | mitochondria | 2.3.1.7 | CRAT or CPT2 | 1735445, 1988962, 2355017, 6361812, 7892212
HMR_2644: HMR 2644 | heptadecanoylcarnitine [mitochondria] + L-carnitine [cytosol] <=> heptadecanoylcarnitine [cytosol] + L-carnitine [mitochondria] | several | - | SLC22A1 or SLC25A29 or SLC22A9 or SLC25A20 or SLC22A4 | -
HMR_2646 | CoA + heptadecanoylcarnitine <=> heptadecanoyl-CoA + L-carnitine | mitochondria | 2.3.1.7 | CRAT or CPT2 | -
HMR_2649: HMR 2649 | heptadecenoylcarnitine(7) [mitochondria] + L-carnitine [cytosol] <=> heptadecenoylcarnitine(7) [cytosol] + L-carnitine [mitochondria] | several | - | SLC22A1 or SLC25A29 or SLC22A9 or SLC25A20 or SLC22A4 | -
HMR_2650: Carnitine O-Acetyltransferase | (10Z)-heptadecenoyl-CoA + L-carnitine <=> CoA + heptadecenoylcarnitine(7) | mitochondria | 2.3.1.7 | CRAT or CPT2 | -
HMR_2652: HMR 2652 | heptadecenoylcarnitine(8) [mitochondria] + L-carnitine [cytosol] <=> heptadecenoylcarnitine(8) [cytosol] + L-carnitine [mitochondria] | several | - | SLC22A1 or SLC25A29 or SLC22A9 or SLC25A20 or SLC22A4 | -
HMR_2653: Carnitine O-Acetyltransferase | 9-heptadecenoyl-CoA + L-carnitine <=> CoA + heptadecenoylcarnitine(8) | mitochondria | 2.3.1.7 | CRAT or CPT2 | -
HMR_2655 | L-carnitine [cytosol] + stearoylcarnitine [mitochondria] <=> L-carnitine [mitochondria] + stearoylcarnitine [cytosol] | several | - | SLC22A1 or SLC25A29 or SLC22A9 or SLC25A20 or SLC22A4 | -
HMR_2656 | CoA + stearoylcarnitine <=> L-carnitine + stearoyl-CoA | mitochondria | 2.3.1.7 | CRAT or CPT2 | -
HMR_2658 | L-carnitine [cytosol] + octadecenoylcarnitine(5) [mitochondria] <=> L-carnitine [mitochondria] + octadecenoylcarnitine(5) [cytosol] | several | - | SLC22A1 or SLC25A29 or SLC22A9 or SLC25A20 or SLC22A4 | -
HMR_2659: Carnitine O-Acetyltransferase | (13Z)-octadecenoyl-CoA + L-carnitine <=> CoA + octadecenoylcarnitine(5) | mitochondria | 2.3.1.7 | CRAT or CPT2 | -
HMR_2661: HMR 2661 | L-carnitine [cytosol] + octadecenoylcarnitine(7) [mitochondria] <=> L-carnitine [mitochondria] + octadecenoylcarnitine(7) [cytosol] | several | - | SLC22A1 or SLC25A29 or SLC22A9 or SLC25A20 or SLC22A4 | -
HMR_2662 | CoA + octadecenoylcarnitine(7) <=> cis-vaccenoyl-CoA + L-carnitine | mitochondria | 2.3.1.7 | CRAT or CPT2 | -
HMR_2664 | L-carnitine [cytosol] + L-oleoylcarnitine [mitochondria] <=> L-carnitine [mitochondria] + L-oleoylcarnitine [cytosol] | several | - | SLC22A1 or SLC25A29 or SLC22A9 or SLC25A20 or SLC22A4 | 14598172, 18406340, 6361812, 8132483, 1735445, 1988962, 2351134, 2355017, 7892212
HMR_2665 | CoA + L-oleoylcarnitine <=> L-carnitine + oleoyl-CoA | mitochondria | 2.3.1.7 | CRAT or CPT2 | 1735445, 1988962, 2355017, 6361812, 7892212
HMR_2667: HMR 2667 | (9E)-octadecenoylcarnitine [cytosol] + L-carnitine [mitochondria] <=> (9E)-octadecenoylcarnitine [mitochondria] + L-carnitine [cytosol] | several | - | SLC22A1 or SLC25A29 or SLC22A9 or SLC25A20 or SLC22A4 | -
HMR_2668: Carnitine O-Acetyltransferase | (9E)-octadecenoyl-CoA + L-carnitine <=> (9E)-octadecenoylcarnitine + CoA | mitochondria | 2.3.1.7 | CRAT or CPT2 | -
HMR_2670: HMR 2670 | L-carnitine [cytosol] + octadecenoylcarnitine(11) [mitochondria] <=> L-carnitine [mitochondria] + octadecenoylcarnitine(11) [cytosol] | several | - | SLC22A1 or SLC25A29 or SLC22A9 or SLC25A20 or SLC22A4 | -
HMR_2671: Carnitine O-Acetyltransferase | (7Z)-octadecenoyl-CoA + L-carnitine <=> CoA + octadecenoylcarnitine(11) | mitochondria | 2.3.1.7 | CRAT or CPT2 | -
HMR_2673: HMR 2673 | (6Z,9Z)-octadecadienoylcarnitine [cytosol] + L-carnitine [mitochondria] <=> (6Z,9Z)-octadecadienoylcarnitine [mitochondria] + L-carnitine [cytosol] | several | - | SLC22A1 or SLC25A29 or SLC22A9 or SLC25A20 or SLC22A4 | -
HMR_2674 | (6Z,9Z)-octadecadienoyl-CoA + L-carnitine <=> (6Z,9Z)-octadecadienoylcarnitine + CoA | mitochondria | 2.3.1.7 | CRAT or CPT2 | -
HMR_2676: HMR 2676 | L-carnitine [cytosol] + nonadecanoylcarnitine [mitochondria] <=> L-carnitine [mitochondria] + nonadecanoylcarnitine [cytosol] | several | - | SLC22A1 or SLC25A29 or SLC22A9 or SLC25A20 or SLC22A4 | -
HMR_2677: Carnitine O-Acetyltransferase | CoA + nonadecanoylcarnitine <=> L-carnitine + nonadecanoyl-CoA | mitochondria | 2.3.1.7 | CRAT or CPT2 | -
HMR_2679: HMR 2679 | eicosanoylcarnitine [mitochondria] + L-carnitine [cytosol] <=> eicosanoylcarnitine [cytosol] + L-carnitine [mitochondria] | several | - | SLC22A1 or SLC25A29 or SLC22A9 or SLC25A20 or SLC22A4 | -
HMR_2680 | CoA + eicosanoylcarnitine <=> eicosanoyl-CoA + L-carnitine | mitochondria | 2.3.1.7 | CRAT or CPT2 | -
HMR_2682: HMR 2682 | eicosenoylcarnitine(7) [mitochondria] + L-carnitine [cytosol] <=> eicosenoylcarnitine(7) [cytosol] + L-carnitine [mitochondria] | several | - | SLC22A1 or SLC25A29 or SLC22A9 or SLC25A20 or SLC22A4 | -
HMR_2683: Carnitine O-Acetyltransferase | (13Z)-eicosenoyl-CoA + L-carnitine <=> CoA + eicosenoylcarnitine(7) | mitochondria | 2.3.1.7 | CRAT or CPT2 | -
HMR_2685: HMR 2685 | eicosenoylcarnitine(9) [mitochondria] + L-carnitine [cytosol] <=> eicosenoylcarnitine(9) [cytosol] + L-carnitine [mitochondria] | several | - | SLC22A1 or SLC25A29 or SLC22A9 or SLC25A20 or SLC22A4 | -
HMR_2686: Carnitine O-Acetyltransferase | (11Z)-eicosenoyl-CoA + L-carnitine <=> CoA + eicosenoylcarnitine(9) | mitochondria | 2.3.1.7 | CRAT or CPT2 | -
HMR_2688: HMR 2688 | eicosenoylcarnitine(11) [mitochondria] + L-carnitine [cytosol] <=> eicosenoylcarnitine(11) [cytosol] + L-carnitine [mitochondria] | several | - | SLC22A1 or SLC25A29 or SLC22A9 or SLC25A20 or SLC22A4 | -
HMR_2689: Carnitine O-Acetyltransferase | 9-eicosenoyl-CoA + L-carnitine <=> CoA + eicosenoylcarnitine(11) | mitochondria | 2.3.1.7 | CRAT or CPT2 | -
HMR_2691: HMR 2691 | (8Z,11Z)-eicosadienoylcarnitine [cytosol] + L-carnitine [mitochondria] <=> (8Z,11Z)-eicosadienoylcarnitine [mitochondria] + L-carnitine [cytosol] | several | - | SLC22A1 or SLC25A29 or SLC22A9 or SLC25A20 or SLC22A4 | -
HMR_2692: Carnitine O-Acetyltransferase | (8Z,11Z)-eicosadienoyl-CoA + L-carnitine <=> (8Z,11Z)-eicosadienoylcarnitine + CoA | mitochondria | 2.3.1.7 | CRAT or CPT2 | -
HMR_2695: HMR 2695 | (5Z,8Z,11Z)-eicosatrienoylcarnitine [cytosol] + L-carnitine [mitochondria] <=> (5Z,8Z,11Z)-eicosatrienoylcarnitine [mitochondria] + L-carnitine [cytosol] | several | - | SLC22A1 or SLC25A29 or SLC22A9 or SLC25A20 or SLC22A4 | -
HMR_2697: Carnitine O-Acetyltransferase | (5Z,8Z,11Z)-eicosatrienoyl-CoA + L-carnitine <=> (5Z,8Z,11Z)-eicosatrienoylcarnitine + CoA | mitochondria | 2.3.1.7 | CRAT or CPT2 | -
HMR_2700: HMR 2700 | heneicosanoylcarnitine [mitochondria] + L-carnitine [cytosol] <=> heneicosanoylcarnitine [cytosol] + L-carnitine [mitochondria] | several | - | SLC22A1 or SLC25A29 or SLC22A9 or SLC25A20 or SLC22A4 | -
HMR_2701: Carnitine O-Acetyltransferase | CoA + heneicosanoylcarnitine <=> heneicosanoyl-CoA + L-carnitine | mitochondria | 2.3.1.7 | CRAT or CPT2 | -
HMR_2703: HMR 2703 | docosanoylcarnitine [mitochondria] + L-carnitine [cytosol] <=> docosanoylcarnitine [cytosol] + L-carnitine [mitochondria] | several | - | SLC22A1 or SLC25A29 or SLC22A9 or SLC25A20 or SLC22A4 | -
HMR_2704: Carnitine O-Acetyltransferase | CoA + docosanoylcarnitine <=> docosanoyl-CoA + L-carnitine | mitochondria | 2.3.1.7 | CRAT or CPT2 | -
HMR_2706: HMR 2706 | docosenoylcarnitine [mitochondria] + L-carnitine [cytosol] <=> docosenoylcarnitine [cytosol] + L-carnitine [mitochondria] | several | - | SLC22A1 or SLC25A29 or SLC22A9 or SLC25A20 or SLC22A4 | -
HMR_2707: Carnitine O-Acetyltransferase | (13Z)-docosenoyl-CoA + L-carnitine <=> CoA + docosenoylcarnitine | mitochondria | 2.3.1.7 | CRAT or CPT2 | -
HMR_2709: HMR 2709 | docosenoylcarnitine(11) [mitochondria] + L-carnitine [cytosol] <=> docosenoylcarnitine(11) [cytosol] + L-carnitine [mitochondria] | several | - | SLC22A1 or SLC25A29 or SLC22A9 or SLC25A20 or SLC22A4 | -
HMR_2710: Carnitine O-Acetyltransferase | (11Z)-docosenoyl-CoA + L-carnitine <=> CoA + docosenoylcarnitine(11) | mitochondria | 2.3.1.7 | CRAT or CPT2 | -
HMR_2712: HMR 2712 | L-carnitine [cytosol] + octadecatrienoylcarnitine [mitochondria] <=> L-carnitine [mitochondria] + octadecatrienoylcarnitine [cytosol] | several | - | SLC22A1 or SLC25A29 or SLC22A9 or SLC25A20 or SLC22A4 | -
HMR_2713: Carnitine O-Acetyltransferase | CoA + octadecatrienoylcarnitine <=> L-carnitine + linolenoyl-CoA | mitochondria | 2.3.1.7 | CRAT or CPT2 | -
HMR_2715: HMR 2715 | (6Z,9Z,12Z,15Z)-octadecatetraenoylcarnitine [cytosol] + L-carnitine [mitochondria] <=> (6Z,9Z,12Z,15Z)-octadecatetraenoylcarnitine [mitochondria] + L-carnitine [cytosol] | several | - | SLC22A1 or SLC25A29 or SLC22A9 or SLC25A20 or SLC22A4 | -
HMR_2716 | (6Z,9Z,12Z,15Z)-octadecatetraenoyl-CoA + L-carnitine <=> (6Z,9Z,12Z,15Z)-octadecatetraenoylcarnitine + CoA | mitochondria | 2.3.1.7 | CRAT or CPT2 | -
HMR_2718: HMR 2718 | (8Z,11Z,14Z,17Z)-eicosatetraenoylcarnitine [cytosol] + L-carnitine [mitochondria] <=> (8Z,11Z,14Z,17Z)-eicosatetraenoylcarnitine [mitochondria] + L-carnitine [cytosol] | several | - | SLC22A1 or SLC25A29 or SLC22A9 or SLC25A20 or SLC22A4 | -
HMR_2719 | (8Z,11Z,14Z,17Z)-eicosatetraenoyl-CoA + L-carnitine <=> (8Z,11Z,14Z,17Z)-eicosatetraenoylcarnitine + CoA | mitochondria | 2.3.1.7 | CRAT or CPT2 | -
HMR_2722: HMR 2722 | (5Z,8Z,11Z,14Z,17Z)-eicosapentaenoylcarnitine [cytosol] + L-carnitine [mitochondria] <=> (5Z,8Z,11Z,14Z,17Z)-eicosapentaenoylcarnitine [mitochondria] + L-carnitine [cytosol] | several | - | SLC22A1 or SLC25A29 or SLC22A9 or SLC25A20 or SLC22A4 | -
HMR_2724 | (5Z,8Z,11Z,14Z,17Z)-eicosapentaenoyl-CoA + L-carnitine <=> (5Z,8Z,11Z,14Z,17Z)-eicosapentaenoylcarnitine + CoA | mitochondria | 2.3.1.7 | CRAT or CPT2 | -
HMR_2727: HMR 2727 | (7Z,10Z,13Z,16Z,19Z)-docosapentaenoylcarnitine [cytosol] + L-carnitine [mitochondria] <=> (7Z,10Z,13Z,16Z,19Z)-docosapentaenoylcarnitine [mitochondria] + L-carnitine [cytosol] | several | - | SLC22A1 or SLC25A29 or SLC22A9 or SLC25A20 or SLC22A4 | -
HMR_2729 | (7Z,10Z,13Z,16Z,19Z)-docosapentaenoyl-CoA + L-carnitine <=> (7Z,10Z,13Z,16Z,19Z)-docosapentaenoylcarnitine + CoA | mitochondria | 2.3.1.7 | CRAT or CPT2 | -
HMR_2731: HMR 2731 | docosahexaenoylcarnitine [mitochondria] + L-carnitine [cytosol] <=> docosahexaenoylcarnitine [cytosol] + L-carnitine [mitochondria] | several | - | SLC22A1 or SLC25A29 or SLC22A9 or SLC25A20 or SLC22A4 | -
HMR_2732 | (4Z,7Z,10Z,13Z,16Z,19Z)-docosahexaenoyl-CoA + L-carnitine <=> CoA + docosahexaenoylcarnitine | mitochondria | 2.3.1.7 | CRAT or CPT2 | -
HMR_2734: HMR 2734 | (11Z,14Z,17Z)-eicosatrienoylcarnitine [cytosol] + L-carnitine [mitochondria] <=> (11Z,14Z,17Z)-eicosatrienoylcarnitine [mitochondria] + L-carnitine [cytosol] | several | - | SLC22A1 or SLC25A29 or SLC22A9 or SLC25A20 or SLC22A4 | -
HMR_2735: Carnitine O-Acetyltransferase | (11Z,14Z,17Z)-eicosatrienoyl-CoA + L-carnitine <=> (11Z,14Z,17Z)-eicosatrienoylcarnitine + CoA | mitochondria | 2.3.1.7 | CRAT or CPT2 | -
HMR_2737: HMR 2737 | 13,16,19-docosatrienoylcarnitine [cytosol] + L-carnitine [mitochondria] <=> 13,16,19-docosatrienoylcarnitine [mitochondria] + L-carnitine [cytosol] | several | - | SLC22A1 or SLC25A29 or SLC22A9 or SLC25A20 or SLC22A4 | -
HMR_2738: Carnitine O-Acetyltransferase | 13,16,19-docosatrienoyl-CoA + L-carnitine <=> 13,16,19-docosatrienoylcarnitine + CoA | mitochondria | 2.3.1.7 | CRAT or CPT2 | -
HMR_2740: HMR 2740 | 10,13,16,19-docosatetraenoylcarnitine [cytosol] + L-carnitine [mitochondria] <=> 10,13,16,19-docosatetraenoylcarnitine [mitochondria] + L-carnitine [cytosol] | several | - | SLC22A1 or SLC25A29 or SLC22A9 or SLC25A20 or SLC22A4 | -
HMR_2741: Carnitine O-Acetyltransferase | 10,13,16,19-docosatetraenoyl-CoA + L-carnitine <=> 10,13,16,19-docosatetraenoylcarnitine + CoA | mitochondria | 2.3.1.7 | CRAT or CPT2 | -
HMR_2744 | L-carnitine [cytosol] + linoleic-carnitine [mitochondria] <=> L-carnitine [mitochondria] + linoleic-carnitine [cytosol] | several | - | SLC22A1 or SLC25A29 or SLC22A9 or SLC25A20 or SLC22A4 | -
HMR_2748 | gamma-linolenoylcarnitine [mitochondria] + L-carnitine [cytosol] <=> gamma-linolenoylcarnitine [cytosol] + L-carnitine [mitochondria] | several | - | SLC22A1 or SLC25A29 or SLC22A9 or SLC25A20 or SLC22A4 | -
HMR_2750 | CoA + gamma-linolenoylcarnitine <=> gamma-linolenoyl-CoA + L-carnitine | mitochondria | 2.3.1.7 | CRAT or CPT2 | -
HMR_2753: HMR 2753 | eicosatrienoylcarnitine [mitochondria] + L-carnitine [cytosol] <=> eicosatrienoylcarnitine [cytosol] + L-carnitine [mitochondria] | several | - | SLC22A1 or SLC25A29 or SLC22A9 or SLC25A20 or SLC22A4 | -
HMR_2754 | CoA + eicosatrienoylcarnitine <=> dihomo-gamma-linolenoyl-CoA + L-carnitine | mitochondria | 2.3.1.7 | CRAT or CPT2 | -
HMR_2757: HMR 2757 | arachidonyl-carnitine [mitochondria] + L-carnitine [cytosol] <=> arachidonyl-carnitine [cytosol] + L-carnitine [mitochondria] | several | - | SLC22A1 or SLC25A29 or SLC22A9 or SLC25A20 or SLC22A4 | -
HMR_2758 | arachidonyl-carnitine + CoA <=> arachidonyl-CoA + L-carnitine | mitochondria | 2.3.1.7 | CRAT or CPT2 | -
HMR_2760: HMR 2760 | L-carnitine [cytosol] + ocosatetraenoylcarnitine [mitochondria] <=> L-carnitine [mitochondria] + ocosatetraenoylcarnitine [cytosol] | several | - | SLC22A1 or SLC25A29 or SLC22A9 or SLC25A20 or SLC22A4 | -
HMR_2761 | (7Z,10Z,13Z,16Z)-docosatetraenoyl-CoA + L-carnitine <=> CoA + ocosatetraenoylcarnitine | mitochondria | 2.3.1.7 | CRAT or CPT2 | -
HMR_2764: HMR 2764 | (4Z,7Z,10Z,13Z,16Z)-docosapentaenoylcarnitine [cytosol] + L-carnitine [mitochondria] <=> (4Z,7Z,10Z,13Z,16Z)-docosapentaenoylcarnitine [mitochondria] + L-carnitine [cytosol] | several | - | SLC22A1 or SLC25A29 or SLC22A9 or SLC25A20 or SLC22A4 | -
HMR_2766 | (4Z,7Z,10Z,13Z,16Z)-docosapentaenoyl-CoA + L-carnitine <=> (4Z,7Z,10Z,13Z,16Z)-docosapentaenoylcarnitine + CoA | mitochondria | 2.3.1.7 | CRAT or CPT2 | -
HMR_2769: HMR 2769 | eicosadienoylcarnitine [mitochondria] + L-carnitine [cytosol] <=> eicosadienoylcarnitine [cytosol] + L-carnitine [mitochondria] | several | - | SLC22A1 or SLC25A29 or SLC22A9 or SLC25A20 or SLC22A4 | -
HMR_2770: Carnitine O-Acetyltransferase | (11Z,14Z)-eicosadienoyl-CoA + L-carnitine <=> CoA + eicosadienoylcarnitine | mitochondria | 2.3.1.7 | CRAT or CPT2 | -
HMR_2772: HMR 2772 | (13Z,16Z)-docosadienoylcarnitine [cytosol] + L-carnitine [mitochondria] <=> (13Z,16Z)-docosadienoylcarnitine [mitochondria] + L-carnitine [cytosol] | several | - | SLC22A1 or SLC25A29 or SLC22A9 or SLC25A20 or SLC22A4 | -
HMR_2773: Carnitine O-Acetyltransferase | (13Z,16Z)-docosadienoyl-CoA + L-carnitine <=> (13Z,16Z)-docosadienoylcarnitine + CoA + H+ | mitochondria | 2.3.1.7 | CRAT or CPT2 | -
HMR_2775: HMR 2775 | 10,13,16-docosatrienoylcarnitine [cytosol] + L-carnitine [mitochondria] <=> 10,13,16-docosatrienoylcarnitine [mitochondria] + L-carnitine [cytosol] | several | - | SLC22A1 or SLC25A29 or SLC22A9 or SLC25A20 or SLC22A4 | -
HMR_2776: Carnitine O-Acetyltransferase | 10,13,16-docosatrienoyl-CoA + L-carnitine <=> 10,13,16-docosatrienoylcarnitine + CoA | mitochondria | 2.3.1.7 | CRAT or CPT2 | -
HMR_3520: HMR 3520 | 4,8-dimethylnonanoylcarnitine [cytosol] + L-carnitine [mitochondria] <=> 4,8-dimethylnonanoylcarnitine [mitochondria] + L-carnitine [cytosol] | several | - | - | -
HMR_3519 | 4(R),8-dimethyl-nonanoyl-CoA + L-carnitine <=> 4,8-dimethylnonanoylcarnitine + CoA | mitochondria | - | - | -
HMR_8418: HMR 8418 | 2,6-dimethylheptanoyl-carnitine [cytosol] + L-carnitine [mitochondria] <=> 2,6-dimethylheptanoyl-carnitine [mitochondria] + L-carnitine [cytosol] | several | - | - | -
HMR_8417 | 2(S),6-dimethyl-heptanoyl-CoA + L-carnitine <=> 2,6-dimethylheptanoyl-carnitine + CoA | mitochondria | - | - | -
HMR_2745 | CoA + linoleic-carnitine => L-carnitine + linoleoyl-CoA | mitochondria | 2.3.1.7 | CRAT or CPT2 | -

Genes: SLC25A20, CRAT, CPT2, CROT, SLC25A29, SLC22A1, SLC22A9, SLC22A4